Cellular respiration > tricarboxylic acid cycle > succinate dehydrogenase complex > assembly > assembly factor (SDHAF4)
Setaria italica, MapMan bin assignment (PLAZA 5.0)

Identifier: 2.3.6.2.2
Parent bin: Cellular respiration > tricarboxylic acid cycle > succinate dehydrogenase complex > assembly

Genes assigned to this bin (2):
- Seita.5G026300
- Seita.5G026100
